Glycolysis in Leucopsar rothschildi

Class: Carbohydrate degradation. Proteins placed by automatic annotation (unreviewed entries).

Sub-pathway: D-glyceraldehyde 3-phosphate and glycerone phosphate from D-glucose
Step 1 of 4: hexokinase (EC 2.7.1.1); glucokinase (EC 2.7.1.2). Genes: Hk2 (LEUROT_R00624, A0A7K8ENW0)
  D-glucose + ATP = D-glucose 6-phosphate + ADP + H(+) [RHEA:17825]
  a D-hexose + ATP = a D-hexose 6-phosphate + ADP + H(+) [RHEA:22740]
  D-fructose + ATP = D-fructose 6-phosphate + ADP + H(+) [RHEA:16125]
Step 1 of 4: hexokinase (EC 2.7.1.1); glucokinase (EC 2.7.1.2); mannokinase (EC 2.7.1.7). Genes: Hk3 (LEUROT_R12491, A0A7K8E902), Gck (LEUROT_R08699, A0A7K8ELC9)
  D-glucose + ATP = D-glucose 6-phosphate + ADP + H(+) [RHEA:17825]
  a D-hexose + ATP = a D-hexose 6-phosphate + ADP + H(+) [RHEA:22740]
  D-fructose + ATP = D-fructose 6-phosphate + ADP + H(+) [RHEA:16125]
  D-mannose + ATP = D-mannose 6-phosphate + ADP + H(+) [RHEA:11028]
Step 2 of 4: glucose-6-phosphate isomerase (EC 5.3.1.9). Genes: Gpi (LEUROT_R09293, A0A7K8E3N2)
  alpha-D-glucose 6-phosphate = beta-D-fructose 6-phosphate [RHEA:11816]
Step 3 of 4: 6-phosphofructokinase (EC 2.7.1.11). Genes: Pfkp (LEUROT_R01088, A0A7K8DT09), Pfkm (LEUROT_R14006, A0A7K8DXE3), Pfkl (LEUROT_R00584, A0A7K8EN98)
  beta-D-fructose 6-phosphate + ATP = beta-D-fructose 1,6-bisphosphate + ADP + H(+) [RHEA:16109]
Step 4 of 4: fructose-bisphosphate aldolase (EC 4.1.2.13). Genes: Aldob (LEUROT_R02356, A0A7K8DRW0), Aldoc (LEUROT_R11847, A0A7K8E0R1)
  beta-D-fructose 1,6-bisphosphate = D-glyceraldehyde 3-phosphate + dihydroxyacetone phosphate [RHEA:14729]

Sub-pathway: D-glyceraldehyde 3-phosphate from glycerone phosphate
Step 1 of 1: triose-phosphate isomerase (EC 5.3.1.1); methylglyoxal synthase (EC 4.2.3.3). Genes: Tpi1 (LEUROT_R05907, A0A7K8DXP8)
  D-glyceraldehyde 3-phosphate = dihydroxyacetone phosphate [RHEA:18585]
  dihydroxyacetone phosphate = methylglyoxal + phosphate [RHEA:17937]

Sub-pathway: pyruvate from D-glyceraldehyde 3-phosphate
Step 1 of 5: glyceraldehyde-3-phosphate dehydrogenase (phosphorylating) (EC 1.2.1.12); glyceraldehyde-3-phosphate dehydrogenase (NAD(P)(+)) (phosphorylating) (EC 1.2.1.59). Genes: Gapdh (LEUROT_R10804, A0A7K8EAJ2)
  D-glyceraldehyde 3-phosphate + phosphate + NAD(+) = (2R)-3-phospho-glyceroyl phosphate + NADH + H(+) [RHEA:10300]
  S-nitroso-L-cysteinyl-[GAPDH] + L-cysteinyl-[protein] = L-cysteinyl-[GAPDH] + S-nitroso-L-cysteinyl-[protein] [RHEA:66684]
Step 2 of 5: phosphoglycerate kinase (EC 2.7.2.3). Genes: Pgk (LEUROT_R03012, A0A7K8DZL5)
  (2R)-3-phosphoglycerate + ATP = (2R)-3-phospho-glyceroyl phosphate + ADP [RHEA:14801]
Step 4 of 5: phosphopyruvate hydratase (EC 4.2.1.11). Genes: Eno1 (LEUROT_R00868, A0A7K8EKP4)
  (2R)-2-phosphoglycerate = phosphoenolpyruvate + H2O [RHEA:10164]
Step 5 of 5: pyruvate kinase (EC 2.7.1.40). Genes: Pkm (LEUROT_R00630, A0A7K8EAA4)
  pyruvate + ATP = phosphoenolpyruvate + ADP + H(+) [RHEA:18157]

Not placed at a step:
Other members. Genes: Eno2 (LEUROT_R05908, A0A7K8DXP5), Aldoa (LEUROT_R15606, A0A7K8EJT6)
